Pentose and glucuronate interconversions - Yersinia entomophaga
KEGG pathway yeg00040
Organism: Yersinia entomophaga (Prokaryotes > Bacteria > Enterobacteria > Yersinia)
Genes are placed on KEGG's reference pathway by orthology. The organism may not use every step.
Class: Metabolism > Carbohydrate metabolism

Glucuronate degradation, glucuronate => pyruvate + glyceraldehyde-3P (module M00061, complete in this genome):
(1) D-Glucuronate <=> D-Fructuronate (R01482, EC 5.3.1.12). Catalysed by glucuronate isomerase: PL78_10280.
(2) D-Fructuronate <=> D-Mannonate. D-Mannonate + NAD+ <=> D-Fructuronate + NADH + H+ (R02454, EC 1.1.1.57). Catalysed by fructuronate reductase: PL78_17115.
(3) D-Mannonate <=> 2-Dehydro-3-deoxy-D-gluconate. D-Mannonate <=> 2-Dehydro-3-deoxy-D-gluconate + H2O (R05606, EC 4.2.1.8). Catalysed by mannonate dehydratase: PL78_17120.
(4) 2-Dehydro-3-deoxy-D-gluconate <=> 2-Dehydro-3-deoxy-6-phospho-D-gluconate. ATP + 2-Dehydro-3-deoxy-D-gluconate <=> ADP + 2-Dehydro-3-deoxy-6-phospho-D-gluconate (R01541, EC 2.7.1.45). Catalysed by 2-dehydro-3-deoxygluconokinase: PL78_11955.
(5) 2-Dehydro-3-deoxy-6-phospho-D-gluconate <=> Pyruvate + D-Glyceraldehyde 3-phosphate. 2-Dehydro-3-deoxy-6-phospho-D-gluconate <=> D-Glyceraldehyde 3-phosphate + Pyruvate (R05605, EC 4.1.2.14). Catalysed by 2-dehydro-3-deoxyphosphogluconate aldolase / (4S)-4-hydroxy-2-oxoglutarate aldolase: PL78_04495.

Galacturonate degradation, bacteria, galacturonate => pyruvate + glyceraldehyde-3P (module M00631, complete in this genome):
(1) D-Galacturonate <=> D-Tagaturonate (R01983, EC 5.3.1.12). Catalysed by glucuronate isomerase: PL78_10280.
(2) D-Tagaturonate => D-Altronate. D-Altronate + NAD+ <=> D-Tagaturonate + NADH + H+ (R02555, EC 1.1.1.58). Catalysed by tagaturonate reductase: PL78_10275.
(3) D-Altronate => 2-Dehydro-3-deoxy-D-gluconate. D-Altronate <=> 2-Dehydro-3-deoxy-D-gluconate + H2O (R01540, EC 4.2.1.7). Catalysed by altronate hydrolase: PL78_10270.
(4) 2-Dehydro-3-deoxy-D-gluconate <=> 2-Dehydro-3-deoxy-6-phospho-D-gluconate. Reaction R01541 (PL78_11955), as in step 4 of module M00061.
(5) 2-Dehydro-3-deoxy-6-phospho-D-gluconate <=> Pyruvate + D-Glyceraldehyde 3-phosphate. Reaction R05605 (PL78_04495), as in step 5 of module M00061.

Further reactions:
- UDP-glucose <=> UDP-glucuronate. UDP-glucose + H2O + 2 NAD+ <=> UDP-glucuronate + 2 NADH + 2 H+ (R00286, EC 1.1.1.22). Catalysed by UDPglucose 6-dehydrogenase: PL78_04795.
- D-Glucose 1-phosphate => UDP-glucose. UTP + D-Glucose 1-phosphate <=> Diphosphate + UDP-glucose (R00289, EC 2.7.7.9). Catalysed by UTP--glucose-1-phosphate uridylyltransferase: PL78_02215, PL78_02220.
- 3-Dehydro-L-gulonate 6-phosphate => L-Xylulose 5-phosphate. 3-Dehydro-L-gulonate 6-phosphate + H+ <=> L-Xylulose 5-phosphate + CO2 (R07125, EC 4.1.1.85). Catalysed by 3-dehydro-L-gulonate-6-phosphate decarboxylase: ulaD (PL78_05445).
- Pectate => 4-(4-Deoxy-alpha-D-gluc-4-enuronosyl)-D-galacturonate. Pectate <=> 4-(4-Deoxy-alpha-D-gluc-4-enuronosyl)-D-galacturonate + Pectate (R02361, EC 4.2.2.9). Catalysed by pectate disaccharide-lyase: PL78_18965.
- 4-(4-Deoxy-alpha-D-gluc-4-enuronosyl)-D-galacturonate => 5-Dehydro-4-deoxy-D-glucuronate. 4-(4-Deoxy-alpha-D-gluc-4-enuronosyl)-D-galacturonate <=> 2 5-Dehydro-4-deoxy-D-glucuronate (R04382, EC 4.2.2.6). Catalysed by oligogalacturonide lyase: PL78_18915.
- 5-Dehydro-4-deoxy-D-glucuronate <=> (4S)-4,6-Dihydroxy-2,5-dioxohexanoate (R04383, EC 5.3.1.17). Catalysed by 4-deoxy-L-threo-5-hexosulose-uronate ketol-isomerase: PL78_18975.
- Digalacturonate => 4-Deoxy-L-threo-hex-4-enopyranuronate. Digalacturonate <=> 4-Deoxy-L-threo-hex-4-enopyranuronate + D-Galacturonate (R13198, EC 4.2.2.6). Catalysed by oligogalacturonide lyase: PL78_18915.
- 4-Deoxy-L-threo-hex-4-enopyranuronate <=> 5-Dehydro-4-deoxy-D-glucuronate (R13196, EC 4.2.99.25). Catalysed by unsaturated pyranuronate lyase: PL78_18980.
- 2-Dehydro-3-deoxy-D-gluconate <=> (4S)-4,6-Dihydroxy-2,5-dioxohexanoate. 2-Dehydro-3-deoxy-D-gluconate + NAD+ <=> (4S)-4,6-Dihydroxy-2,5-dioxohexanoate + NADH + H+ (R01542, EC 1.1.1.127). Catalysed by 2-dehydro-3-deoxy-D-gluconate 5-dehydrogenase: PL78_18970.
- D-Ribulose 5-phosphate <=> D-Xylulose 5-phosphate (R01529, EC 5.1.3.1). Catalysed by ribulose-phosphate 3-epimerase: PL78_11590.
- L-Ribulose 5-phosphate <=> L-Xylulose 5-phosphate (R03244, EC 5.1.3.22). Catalysed by L-ribulose-5-phosphate 3-epimerase: PL78_05450.
- L-Ribulose 5-phosphate <=> D-Xylulose 5-phosphate (R05850, EC 5.1.3.4). Catalysed by L-ribulose-5-phosphate 4-epimerase: araD (PL78_05440).

Modules complete in this genome:
- Glucuronate degradation, glucuronate => pyruvate + glyceraldehyde-3P (M00061)
- Galacturonate degradation, bacteria, galacturonate => pyruvate + glyceraldehyde-3P (M00631)
